Cell division > meiotic recombination > meiotic double strand break initiation > accessory protein (PRD2/MEI4)
Arabidopsis thaliana, MapMan bin assignment (MapMan store resource 532)

Identifier: 13.3.2.3
Parent bin: Cell division > meiotic recombination > meiotic double strand break initiation

Genes assigned to this bin (1):
- MPS1 (multipolar spindle 1)
